# Cell cycle organisation > mitosis and meiosis > chromosome segregation > centromere assembly and maintenance > chromosome passenger complex (CPC) > kinase component beta-AURORA

Organism: Vaccinium macrocarpon
Source: MapMan bin assignment (PLAZA 5.0)

Genes assigned to this bin (1):
- vmacro20996

Identifier: 13.3.2.2.1.1
Parent bin: Cell cycle organisation > mitosis and meiosis > chromosome segregation > centromere assembly and maintenance > chromosome passenger complex (CPC)
